Protein pupylation in Streptomyces calvus

Class: Protein modification. Proteins placed by automatic annotation (unreviewed entries).

Other members. Genes: pafA (CD934_27505, A0A514JX90)
